N(7)-methylguanine-tRNA biosynthesis in Weissella koreensis

Class: tRNA modification. Proteins placed by automatic annotation (unreviewed entries).

Member: tRNA (guanine(46)-N(7))-methyltransferase (EC 2.1.1.33). Genes: trmB (FY536_00895, A0A7H1MKD2)
  guanosine(46) in tRNA + S-adenosyl-L-methionine = N(7)-methylguanosine(46) in tRNA + S-adenosyl-L-homocysteine [RHEA:42708]
